DNA replication in [Clostridium] asparagiforme DSM 15981

Class: Genetic information processing. Proteins placed by automatic annotation (unreviewed entries).

Member: ribonucleoside-diphosphate reductase (EC 1.17.4.1). Genes: CLOSTASPAR_00153 (C0CT56), CLOSTASPAR_00155 (C0CT57)
  a 2'-deoxyribonucleoside 5'-diphosphate + [thioredoxin]-disulfide + H2O = a ribonucleoside 5'-diphosphate + [thioredoxin]-dithiol [RHEA:23252]
